A KEGG organism pathway
Organism: Pseudomonas veronii (Prokaryotes > Bacteria > other Gammaproteobacteria > Pseudomonas)
Genes are placed on KEGG's reference pathway by orthology. The organism may not use every step.

[Interactions and regulation (reference wiring, genes placed by orthology)]
PverR02_22460 [cheA]/PverR02_10585 [cheA] activates PverR02_22470 [cheY]/PverR02_10575 [cheY]/PverR02_10520 [cheY], PverR02_22455 [cheB]/PverR02_16085 [cheB]/PverR02_10615 [cheB] and PverR02_24050 [cheV] group (PverR02_24050 [cheV], PverR02_05100 [cheV], PverR02_27265 [cheV], PverR02_22400 [cheV]) by phosphorylation.
PverR02_22455 [cheB]/PverR02_16085 [cheB]/PverR02_10615 [cheB] activates and inhibits PverR02_30465 [mcp] group (PverR02_30465 [mcp], PverR02_15935 [mcp], PverR02_20255 [mcp], PverR02_24380 [mcp], PverR02_07610 [mcp], PverR02_11945 [mcp], PverR02_20695 [mcp], PverR02_25010 [mcp], PverR02_03570 [mcp], PverR02_25195 [mcp], PverR02_12640 [mcp], PverR02_04300 [mcp], PverR02_17705 [mcp], PverR02_26380 [mcp], PverR02_00655 [mcp], PverR02_13670 [mcp], PverR02_00980 [mcp], PverR02_09455 [mcp], PverR02_18420 [mcp], PverR02_14055 [mcp], PverR02_27275 [mcp], PverR02_14400 [mcp], PverR02_10320 [mcp], PverR02_10390 [mcp], PverR02_14640 [mcp], PverR02_01960 [mcp], PverR02_01965 [mcp], PverR02_10550 [mcp], PverR02_10570 [mcp], PverR02_10590 [mcp], PverR02_10690 [mcp], PverR02_10700 [mcp], PverR02_15100 [mcp], PverR02_02305 [mcp], PverR02_15435 [mcp]) and PverR02_23155 [aer]/PverR02_17050 [aer] by demethylation.
PverR02_23155 [aer]/PverR02_17050 [aer] activates the complex of PverR02_22430 [cheW] group (PverR02_22430 [cheW], PverR02_22435 [cheW], PverR02_10545 [cheW], PverR02_10595 [cheW], PverR02_10600 [cheW]) + PverR02_22460 [cheA]/PverR02_10585 [cheA].
PverR02_30465 [mcp] group activates the complex of PverR02_22430 [cheW] group + PverR02_22460 [cheA]/PverR02_10585 [cheA].
PverR02_22470 [cheY]/PverR02_10575 [cheY]/PverR02_10520 [cheY] acts indirectly on the complex of PverR02_23400 [fliN]/PverR02_22550 [fliN]/PverR02_25935 [fliN] + PverR02_22555 [fliM]/PverR02_25940 [fliM] + PverR02_22600 [fliG]/PverR02_25970 [fliG].
PverR02_22470 [cheY]/PverR02_10575 [cheY]/PverR02_10520 [cheY] dissociates from PverR02_10525 [cheC].
PverR02_10525 [cheC] binds PverR02_10610 [cheD].
PverR02_10610 [cheD] activates PverR02_30465 [mcp] group and PverR02_23155 [aer]/PverR02_17050 [aer].
The complex of PverR02_23400 [fliN]/PverR02_22550 [fliN]/PverR02_25935 [fliN] + PverR02_22555 [fliM]/PverR02_25940 [fliM] + PverR02_22600 [fliG]/PverR02_25970 [fliG] acts indirectly on the complex of motC group (motC, PverR02_02575 [motA], PverR02_26010 [motA], PverR02_26055 [motA]) + motB group (motB, PverR02_02580 [motB], PverR02_22445 [motB], PverR02_26060 [motB]).
PverR02_16090 [cheR] group (PverR02_16090 [cheR], PverR02_10540 [cheR], PverR02_10605 [cheR], PverR02_24045 [cheR]) activates and inhibits PverR02_30465 [mcp] group and PverR02_23155 [aer]/PverR02_17050 [aer] by methylation.
PverR02_22465 [cheZ] inhibits PverR02_22470 [cheY]/PverR02_10575 [cheY]/PverR02_10520 [cheY] by dephosphorylation.
PverR02_23400 [fliN]/PverR02_22550 [fliN]/PverR02_25935 [fliN] inhibits PverR02_22470 [cheY]/PverR02_10575 [cheY]/PverR02_10520 [cheY] by dephosphorylation.
D-Ribose activates PverR02_21405 [rbsB]/PverR02_15065 [rbsB].
Dipeptide activates PverR02_04435 [dppA] group (PverR02_04435 [dppA], PverR02_04445 [dppA], PverR02_04450 [dppA], PverR02_04455 [dppA], PverR02_30580 [dppA]).

[Genes]
PverR02_30465: methyl-accepting chemotaxis protein [K03406]
PverR02_15935: methyl-accepting chemotaxis protein [K03406]
PverR02_20255: methyl-accepting chemotaxis protein [K03406]
PverR02_24380: methyl-accepting chemotaxis protein [K03406]
PverR02_07610: methyl-accepting chemotaxis protein [K03406]
PverR02_11945: methyl-accepting chemotaxis protein [K03406]
PverR02_20695: methyl-accepting chemotaxis protein [K03406]
PverR02_25010: chemotaxis protein [K03406]
PverR02_03570: chemotaxis protein [K03406]
PverR02_25195: chemotaxis protein [K03406]
PverR02_12640: chemotaxis protein [K03406]
PverR02_04300: methyl-accepting chemotaxis protein [K03406]
PverR02_17705: chemotaxis protein [K03406]
PverR02_26380: methyl-accepting chemotaxis protein [K03406]
PverR02_00655: chemotaxis protein [K03406]
PverR02_13670: methyl-accepting chemotaxis protein [K03406]
PverR02_00980: methyl-accepting chemotaxis protein [K03406]
PverR02_09455: methyl-accepting chemotaxis protein [K03406]
PverR02_18420: chemotaxis protein [K03406]
PverR02_14055: chemotaxis protein [K03406]
PverR02_27275: chemotaxis protein [K03406]
PverR02_14400: chemotaxis protein [K03406]
PverR02_10320: chemotaxis protein [K03406]
PverR02_10390: chemotaxis protein [K03406]
PverR02_14640: chemotaxis protein [K03406]
PverR02_01960: chemotaxis protein [K03406]
PverR02_01965: methyl-accepting chemotaxis protein [K03406]
PverR02_10550: methyl-accepting chemotaxis protein [K03406]
PverR02_10570: chemotaxis protein [K03406]
PverR02_10590: methyl-accepting chemotaxis protein [K03406]
PverR02_10690: chemotaxis protein [K03406]
PverR02_10700: chemotaxis protein [K03406]
PverR02_15100: chemotaxis protein [K03406]
PverR02_02305: methyl-accepting chemotaxis protein [K03406]
PverR02_15435: methyl-accepting chemotaxis protein [K03406]
PverR02_23155: chemotaxis protein [K03776]
PverR02_17050: chemotaxis protein [K03776]
PverR02_21405: LacI family transcriptional regulator [K10439]
PverR02_15065: ABC transporter [K10439]
PverR02_04435: ABC transporter substrate-binding protein [K12368]
PverR02_04445: ABC transporter substrate-binding protein [K12368]
PverR02_04450: ABC transporter substrate-binding protein [K12368]
PverR02_04455: ABC transporter substrate-binding protein [K12368]
PverR02_30580: ABC transporter substrate-binding protein [K12368]
PverR02_22460: chemotaxis protein CheA [K03407; EC 2.7.13.3]
PverR02_10585: chemotaxis protein CheA [K03407; EC 2.7.13.3]
PverR02_22430: chemotaxis protein CheW [K03408]
PverR02_22435: chemotaxis protein CheW [K03408]
PverR02_10545: chemotaxis protein CheW [K03408]
PverR02_10595: chemotaxis protein CheW [K03408]
PverR02_10600: hypothetical protein [K03408]
PverR02_22470: response regulator [K03413]
PverR02_10575: two-component system response regulator [K03413]
PverR02_10520: response regulator [K03413]
PverR02_10525: chemotaxis protein CheC [K03410]
PverR02_22465: protein phosphatase [K03414]
PverR02_22455: chemotaxis response regulator protein-glutamate methylesterase [K03412; EC 3.1.1.61, 3.5.1.44]
PverR02_16085: chemotaxis protein CheB [K03412; EC 3.1.1.61, 3.5.1.44]
PverR02_10615: chemotaxis response regulator protein-glutamate methylesterase [K03412; EC 3.1.1.61, 3.5.1.44]
PverR02_24050: chemotaxis protein CheW [K03415]
PverR02_05100: chemotaxis protein CheW [K03415]
PverR02_27265: chemotaxis protein CheW [K03415]
PverR02_22400: chemotaxis protein CheW [K03415]
PverR02_10610: chemotaxis protein CheD [K03411; EC 3.5.1.44]
PverR02_16090: chemotaxis protein CheR [K00575; EC 2.1.1.80]
PverR02_10540: SAM-dependent methyltransferase [K00575; EC 2.1.1.80]
PverR02_10605: SAM-dependent methyltransferase [K00575; EC 2.1.1.80]
PverR02_24045: chemotaxis protein [K00575; EC 2.1.1.80]
PverR02_22600: flagellar motor switch protein FliG [K02410]
PverR02_25970: flagellar motor switch protein FliG [K02410]
PverR02_22555: flagellar motor switch protein FliM [K02416]
PverR02_25940: flagellar motor switch protein FliM [K02416]
PverR02_23400: hypothetical protein [K02417]
PverR02_22550: flagellar motor switch protein FliN [K02417]
PverR02_25935: flagellar motor switch protein FliN [K02417]
PverR02_02575: flagellar motor stator protein MotA [K02556]
motC (PverR02_22450): flagellar motor protein [K02556]
PverR02_26010: flagellar motor stator protein MotA [K02556]
PverR02_26055: chemotaxis protein MotA [K02556]
PverR02_02580: flagellar motor protein MotB [K02557]
PverR02_22445: flagellar motor protein MotD [K02557]
motB (PverR02_26015): flagellar motor protein MotB [K02557]
PverR02_26060: protein MotD [K02557]

The pathway described above: Bacterial chemotaxis - Pseudomonas veronii
KEGG pathway pvr02030
Class: Cellular Processes > Cell motility

Chemotaxis is the process by which cells sense chemical gradients in their environment and then move towards more favorable conditions. In chemotaxis, events at the receptors control autophosphorylation of the CheA histidine kinase, and the phosphohistidine is the substrate for the response regulator CheY, which catalyzes the transfer of the phosphoryl group to a conserved aspartate. The resulting CheY-P can interact with the switch mechanism in the motor. This interaction causes a change in behavior, such as in direction or speed of rotation of flagella.
